Dimethylallyl diphosphate biosynthesis in Mycobacterium haemophilum

Class: Isoprenoid biosynthesis. Proteins placed by automatic annotation (unreviewed entries).

Sub-pathway: dimethylallyl diphosphate from (2E)-4-hydroxy-3-methylbutenyl diphosphate
Step 1 of 1: 4-hydroxy-3-methylbut-2-enyl diphosphate reductase (EC 1.17.7.4). Genes: ispH (ABH38_16575, A0A0I9UYM7)
  isopentenyl diphosphate + 2 oxidized [2Fe-2S]-[ferredoxin] + H2O = (2E)-4-hydroxy-3-methylbut-2-enyl diphosphate + 2 reduced [2Fe-2S]-[ferredoxin] + 2 H(+) [RHEA:24488]
  dimethylallyl diphosphate + 2 oxidized [2Fe-2S]-[ferredoxin] + H2O = (2E)-4-hydroxy-3-methylbut-2-enyl diphosphate + 2 reduced [2Fe-2S]-[ferredoxin] + 2 H(+) [RHEA:24825]

Sub-pathway: dimethylallyl diphosphate from isopentenyl diphosphate
Step 1 of 1: isopentenyl-diphosphate Delta-isomerase (EC 5.3.3.2). Genes: idi (ABH38_10305, A0A0I9VG16)
  isopentenyl diphosphate = dimethylallyl diphosphate [RHEA:23284]
